Hydrogen sulfide biosynthesis in Pseudorhodobacter antarcticus

Class: Sulfur metabolism. Proteins placed by automatic annotation (unreviewed entries).

Sub-pathway: sulfite from sulfate
Step 1 of 3: sulfate adenylyltransferase (EC 2.7.7.4). Genes: cysD (SAMN05216227_10745, A0A1H8N8R2)
  sulfate + ATP + H(+) = adenosine 5'-phosphosulfate + diphosphate [RHEA:18133]
Step 1 of 3: sulfate adenylyltransferase (EC 2.7.7.4); adenylyl-sulfate kinase (EC 2.7.1.25). Genes: cysN (SAMN05216227_10744, A0A1H8N8F6)
  sulfate + ATP + H(+) = adenosine 5'-phosphosulfate + diphosphate [RHEA:18133]
  adenosine 5'-phosphosulfate + ATP = 3'-phosphoadenylyl sulfate + ADP + H(+) [RHEA:24152]
